Organism: Mus musculus
Source: Rat Genome Database disease ontology annotations
Evidence codes: ISO sequence orthology

Genes annotated directly (5):
- Aars2 (alanyl-tRNA synthetase 2, mitochondrial): ISO from ClinVar PMID:21549344
- Cdk13 (cyclin dependent kinase 13): ISO from ClinVar PMID:25741868
- Col5a1 (collagen, type V, alpha 1): ISO from ClinVar PMID:25741868
- Slc25a19 (solute carrier family 25 (mitochondrial thiamine pyrophosphate carrier), member 19): ISO from ClinVar PMID:25741868
- Spg11 (SPG11, spatacsin vesicle trafficking associated): ISO from ClinVar PMID:19105190

Further genes annotated to more specific terms (33):
- Agtr1a (angiotensin II receptor, type 1a)
- Nr3c1 (nuclear receptor subfamily 3, group C, member 1)
- Casp3 (caspase 3)
- Tlr2 (toll-like receptor 2)
- Ireb2 (iron responsive element binding protein 2)
- Il1b (interleukin 1 beta)
- Bace1 (beta-site APP cleaving enzyme 1)
- Ache (acetylcholinesterase)
- Ntrk2 (neurotrophic tyrosine kinase, receptor, type 2)
- Ngf (nerve growth factor)
- Tnf (tumor necrosis factor)
- Akt1 (Akt serine/threonine kinase 1)
- Nr3c2 (nuclear receptor subfamily 3, group C, member 2)
- Htr1a (5-hydroxytryptamine (serotonin) receptor 1A)
- App (amyloid beta precursor protein)
- Creb1 (cAMP responsive element binding protein 1)
- Pik3cb (phosphatidylinositol-4,5-bisphosphate 3-kinase catalytic subunit beta)
- Ager (advanced glycosylation end product-specific receptor)
- Il1rn (interleukin 1 receptor antagonist)
- Mapk3 (mitogen-activated protein kinase 3)
- Tlr4 (toll-like receptor 4)
- Mapk1 (mitogen-activated protein kinase 1)
- Igf1 (insulin-like growth factor 1)
- Bcl2 (B cell leukemia/lymphoma 2)
- Bax (BCL2-associated X protein)
- Il6 (interleukin 6)
- Tph2 (tryptophan hydroxylase 2)
- Agtr1b (angiotensin II receptor, type 1b)
- Mir320 (microRNA 320)
- Bdnf (brain derived neurotrophic factor)
- Hmgb1 (high mobility group box 1)
- Igfbp7 (insulin-like growth factor binding protein 7)
- Gdnf (glial cell line derived neurotrophic factor)

Disease: Confusion
A mental state characterized by bewilderment, emotional disturbance, lack of clear thinking, and perceptual disorientation.
Identifier: DOID:9000348
Synonyms: Bewilderment; Confusional State; Confusional States; Disorientation; Post-Ictal Confusion; Reactive Confusion
Parent terms: is a Neurobehavioral Manifestations
Child terms with annotated genes: subacute delirium (33)
